Spermidine biosynthesis in Streptomyces regalis

Class: Amine and polyamine biosynthesis. Proteins placed by automatic annotation (unreviewed entries).

Sub-pathway: spermidine from putrescine
Step 1 of 1: spermidine synthase (EC 2.5.1.16). Genes: speE (ADL12_04540, A0A0X3VND1)
  S-adenosyl 3-(methylsulfanyl)propylamine + putrescine = S-methyl-5'-thioadenosine + spermidine + H(+) [RHEA:12721]
